A KEGG organism pathway
Organism: Ochrobactrum quorumnocens (Prokaryotes > Bacteria > Alphaproteobacteria > Ochrobactrum)
Projected from a reference pathway through KEGG orthologs, so not all of it need apply to this organism.

[Reactions]
  UDP-N-acetyl-alpha-D-glucosamine => UDP-N-acetyl-3-(1-carboxyvinyl)-D-glucosamine. Phosphoenolpyruvate + UDP-N-acetyl-alpha-D-glucosamine <=> UDP-N-acetyl-3-(1-carboxyvinyl)-D-glucosamine + Orthophosphate (R00660, EC 2.5.1.7). Catalysed by UDP-N-acetylglucosamine 1-carboxyvinyltransferase: murA (CES85_0277).
  UDP-N-acetyl-3-(1-carboxyvinyl)-D-glucosamine => UDP-N-acetylmuramate. UDP-N-acetylmuramate + NAD+ <=> UDP-N-acetyl-3-(1-carboxyvinyl)-D-glucosamine + NADH + H+ (R03191, EC 1.3.1.98). Catalysed by UDP-N-acetylmuramate dehydrogenase: CES85_1567, CES85_4940.
  UDP-N-acetylmuramate => UDP-N-acetylmuramoyl-L-alanine. ATP + UDP-N-acetylmuramate + L-Alanine <=> ADP + Orthophosphate + UDP-N-acetylmuramoyl-L-alanine (R03193, EC 6.3.2.8). Catalysed by UDP-N-acetylmuramate--alanine ligase: murC (CES85_1568).
  UDP-N-acetylmuramoyl-L-alanine => UDP-N-acetylmuramoyl-L-alanyl-D-glutamate. ATP + UDP-N-acetylmuramoyl-L-alanine + D-Glutamate <=> ADP + Orthophosphate + UDP-N-acetylmuramoyl-L-alanyl-D-glutamate (R02783, EC 6.3.2.9). Catalysed by UDP-N-acetylmuramoylalanine--D-glutamate ligase: murD (CES85_1571).
  UDP-N-acetylmuramoyl-L-alanyl-gamma-D-glutamyl-L-lysine + D-Alanyl-D-alanine => UDPMurNAc(oyl-L-Ala-D-gamma-Glu-L-Lys-D-Ala-D-Ala). ATP + UDP-N-acetylmuramoyl-L-alanyl-gamma-D-glutamyl-L-lysine + D-Alanyl-D-alanine <=> ADP + Orthophosphate + UDPMurNAc(oyl-L-Ala-D-gamma-Glu-L-Lys-D-Ala-D-Ala) (R04573, EC 6.3.2.10). Catalysed by UDP-N-acetylmuramoyl-tripeptide--D-alanyl-D-alanine ligase: CES85_1573.
  UDPMurNAc(oyl-L-Ala-D-gamma-Glu-L-Lys-D-Ala-D-Ala) + di-trans,poly-cis-Undecaprenyl phosphate => MurAc(oyl-L-Ala-D-gamma-Glu-L-Lys-D-Ala-D-Ala)-diphospho-undecaprenol. UDPMurNAc(oyl-L-Ala-D-gamma-Glu-L-Lys-D-Ala-D-Ala) + di-trans,poly-cis-Undecaprenyl phosphate <=> UMP + MurAc(oyl-L-Ala-D-gamma-Glu-L-Lys-D-Ala-D-Ala)-diphospho-undecaprenol (R05629, EC 2.7.8.13). Catalysed by phospho-N-acetylmuramoyl-pentapeptide-transferase: mraY (CES85_1572).
  MurAc(oyl-L-Ala-D-gamma-Glu-L-Lys-D-Ala-D-Ala)-diphospho-undecaprenol => Undecaprenyl-diphospho-N-acetylmuramoyl-(N-acetylglucosamine)-L-alanyl-gamma-D-glutamyl-L-lysyl-D-alanyl-D-alanine. MurAc(oyl-L-Ala-D-gamma-Glu-L-Lys-D-Ala-D-Ala)-diphospho-undecaprenol + UDP-N-acetyl-alpha-D-glucosamine <=> Undecaprenyl-diphospho-N-acetylmuramoyl-(N-acetylglucosamine)-L-alanyl-gamma-D-glutamyl-L-lysyl-D-alanyl-D-alanine + UDP (R05662, EC 2.4.1.227). Catalysed by UDP-N-acetylglucosamine--N-acetylmuramyl-(pentapeptide) pyrophosphoryl-undecaprenol N-acetylglucosamine transferase: murG (CES85_1569).
  UDP-N-acetylmuramoyl-L-alanyl-D-glutamate => UDP-N-acetylmuramoyl-L-alanyl-gamma-D-glutamyl-meso-2,6-diaminopimelate. ATP + UDP-N-acetylmuramoyl-L-alanyl-D-glutamate + meso-2,6-Diaminoheptanedioate <=> ADP + Orthophosphate + UDP-N-acetylmuramoyl-L-alanyl-gamma-D-glutamyl-meso-2,6-diaminopimelate (R02788, EC 6.3.2.13). Catalysed by UDP-N-acetylmuramoyl-L-alanyl-D-glutamate--2,6-diaminopimelate ligase: murE (CES85_1574).
  UDP-N-acetylmuramoyl-L-alanyl-gamma-D-glutamyl-meso-2,6-diaminopimelate + D-Alanyl-D-alanine => UDP-N-acetylmuramoyl-L-alanyl-D-glutamyl-6-carboxy-L-lysyl-D-alanyl-D-alanine. ATP + UDP-N-acetylmuramoyl-L-alanyl-gamma-D-glutamyl-meso-2,6-diaminopimelate + D-Alanyl-D-alanine <=> ADP + Orthophosphate + UDP-N-acetylmuramoyl-L-alanyl-D-glutamyl-6-carboxy-L-lysyl-D-alanyl-D-alanine (R04617, EC 6.3.2.10). Catalysed by UDP-N-acetylmuramoyl-tripeptide--D-alanyl-D-alanine ligase: CES85_1573.
  UDP-N-acetylmuramoyl-L-alanyl-D-glutamyl-6-carboxy-L-lysyl-D-alanyl-D-alanine + di-trans,poly-cis-Undecaprenyl phosphate => Undecaprenyl-diphospho-N-acetylmuramoyl-L-alanyl-D-glutamyl-meso-2,6-diaminopimeloyl-D-alanyl-D-alanine. UDP-N-acetylmuramoyl-L-alanyl-D-glutamyl-6-carboxy-L-lysyl-D-alanyl-D-alanine + di-trans,poly-cis-Undecaprenyl phosphate <=> UMP + Undecaprenyl-diphospho-N-acetylmuramoyl-L-alanyl-D-glutamyl-meso-2,6-diaminopimeloyl-D-alanyl-D-alanine (R05630, EC 2.7.8.13). Catalysed by phospho-N-acetylmuramoyl-pentapeptide-transferase: mraY.
  Undecaprenyl-diphospho-N-acetylmuramoyl-L-alanyl-D-glutamyl-meso-2,6-diaminopimeloyl-D-alanyl-D-alanine => Undecaprenyl-diphospho-N-acetylmuramoyl-(N-acetylglucosamine)-L-alanyl-D-glutamyl-meso-2,6-diaminopimeloyl-D-alanyl-D-alanine. Undecaprenyl-diphospho-N-acetylmuramoyl-L-alanyl-D-glutamyl-meso-2,6-diaminopimeloyl-D-alanyl-D-alanine + UDP-N-acetyl-alpha-D-glucosamine <=> Undecaprenyl-diphospho-N-acetylmuramoyl-(N-acetylglucosamine)-L-alanyl-D-glutamyl-meso-2,6-diaminopimeloyl-D-alanyl-D-alanine + UDP (R05032, EC 2.4.1.227). Catalysed by UDP-N-acetylglucosamine--N-acetylmuramyl-(pentapeptide) pyrophosphoryl-undecaprenol N-acetylglucosamine transferase: murG.
  UDP-N-acetyl-3-(1-carboxyvinyl)-D-glucosamine => UDP-N-acetylmuramate. UDP-N-acetylmuramate + NADP+ <=> UDP-N-acetyl-3-(1-carboxyvinyl)-D-glucosamine + NADPH + H+ (R03192, EC 1.3.1.98). Catalysed by UDP-N-acetylmuramate dehydrogenase: CES85_1567, CES85_4940.
  D-Alanine <=> D-Alanyl-D-alanine. ATP + 2 D-Alanine <=> ADP + Orthophosphate + D-Alanyl-D-alanine (R01150, EC 6.3.2.4). Catalysed by D-alanine-D-alanine ligase: CES85_1566.
  trans,trans-Farnesyl diphosphate => di-trans,poly-cis-Undecaprenyl diphosphate. trans,trans-Farnesyl diphosphate + 8 Isopentenyl diphosphate <=> di-trans,poly-cis-Undecaprenyl diphosphate + 8 Diphosphate (R06447, EC 2.5.1.31). Catalysed by undecaprenyl diphosphate synthase: uppS (CES85_1296).
  di-trans,poly-cis-Undecaprenyl diphosphate => di-trans,poly-cis-Undecaprenyl phosphate. di-trans,poly-cis-Undecaprenyl diphosphate + H2O <=> di-trans,poly-cis-Undecaprenyl phosphate + Orthophosphate (R05627, EC 3.6.1.27). Catalysed by undecaprenyl-diphosphatase: uppP (CES85_1974).

[Other genes on the map]
  mtgA (CES85_2161): monofunctional biosynthetic peptidoglycan transglycosylase [K03814; EC 2.4.99.28]
  CES85_0130: penicillin-binding, 1A family protein [K05366; EC 2.4.99.28, 3.4.16.4]
  CES85_0620: penicillin-binding, 1A family protein [K05366; EC 2.4.99.28, 3.4.16.4]
  CES85_0987: penicillin-binding, 1A family protein [K05366; EC 2.4.99.28, 3.4.16.4]
  pbpC (CES85_5266): penicillin-binding protein 1C [K05367; EC 2.4.99.28]
  CES85_1575: penicillin binding transpeptidase domain protein [K03587; EC 3.4.16.4]
  CES85_1109: beta-lactamase enzyme family protein [K07258; EC 3.4.16.4]

This pathway is Peptidoglycan biosynthesis - Ochrobactrum quorumnocens.
KEGG pathway och00550
Class: Metabolism > Glycan biosynthesis and metabolism
